Aminobenzoate degradation in Postia placenta (strain ATCC 44394 / Madison 698-R)
Subsystem of Path2Models BMID000000140988, a genome-scale metabolic model of Postia placenta (strain ATCC 44394 / Madison 698-R). It holds 2 reactions and 2 genes.
The model assigns no subsystems; reactions are grouped by the KEGG pathway of their KEGG reaction, so a group may be only a fragment of its pathway. Arrows are two-way because the pipeline did not curate directions.

1. (S)-3-Hydroxybutanoyl-CoA hydro-lyase, EC 4.2.1.-, 4.2.1.116, 4.2.1.17, 4.2.1.55
   H2O + crotonoyl-CoA(4-) <-> (S)-3-hydroxybutanoyl-CoA(4-)  (intracellular)
   Genes: POSPLDRAFT_88581

2. benzoate,NADPH:oxygen oxidoreductase (4-hydroxylating), EC 1.14.13.12
   H(+) + benzoate + dioxygen + NADPH <-> 4-hydroxybenzoate + H2O + NADP(+)  (intracellular)
   Genes: POSPLDRAFT_93357

Genes: POSPLDRAFT_88581, POSPLDRAFT_93357